# Terpenoid backbone biosynthesis - Streptomyces xanthii
KEGG pathway sxn00900
Organism: Streptomyces xanthii (Prokaryotes > Bacteria > Actinomycetota > Streptomyces)
Projected from a reference pathway through KEGG orthologs, so not all of it need apply to this organism.
Class: Metabolism > Metabolism of terpenoids and polyketides

Terpenoids, also known as isoprenoids, are a large class of natural products consisting of isoprene (C5) units. There are two biosynthetic pathways, the mevalonate pathway and the non-mevalonate pathway or the MEP/DOXP pathway, for the terpenoid building blocks: isopentenyl diphosphate (IPP) and dimethylallyl diphosphate (DMAPP). The action of prenyltransferases then generates higher-order building blocks: geranyl diphosphate (GPP), farsenyl diphosphate (FPP), and geranylgeranyl diphosphate (GGPP), which are the precursors of monoterpenoids (C10), sesquiterpenoids (C15), and diterpenoids (C20), respectively. Condensation of these building blocks gives rise to the precursors of sterols (C30) and carotenoids (C40). The MEP/DOXP pathway is absent in higher animals and fungi, but in green plants the MEP/DOXP and mevalonate pathways co-exist in separate cellular compartments. The MEP/DOXP pathway, operating in the plastids, is responsible for the formation of essential oil monoterpenes and linalyl acetate, some sesquiterpenes, diterpenes, and carotenoids and phytol. The mevalonate pathway, operating in the cytosol, gives rise to triterpenes, sterols, and most sesquiterpenes.

C5 isoprenoid biosynthesis, non-mevalonate pathway (module M00096, complete in this genome):
Step 1: D-Glyceraldehyde 3-phosphate + Pyruvate <=> 1-Deoxy-D-xylulose 5-phosphate. Pyruvate + D-Glyceraldehyde 3-phosphate <=> 1-Deoxy-D-xylulose 5-phosphate + CO2 (R05636, EC 2.2.1.7). Catalysed by 1-deoxy-D-xylulose-5-phosphate synthase: IAG42_22425, IAG42_05295, IAG42_08085.
Step 2: 1-Deoxy-D-xylulose 5-phosphate => 2-C-Methyl-D-erythritol 4-phosphate. 2-C-Methyl-D-erythritol 4-phosphate + NADP+ <=> 1-Deoxy-D-xylulose 5-phosphate + NADPH + H+ (R05688, EC 1.1.1.267). Catalysed by 1-deoxy-D-xylulose-5-phosphate reductoisomerase: IAG42_09300.
Step 3: 2-C-Methyl-D-erythritol 4-phosphate => 4-(Cytidine 5'-diphospho)-2-C-methyl-D-erythritol. 2-C-Methyl-D-erythritol 4-phosphate + CTP <=> 4-(Cytidine 5'-diphospho)-2-C-methyl-D-erythritol + Diphosphate (R05633, EC 2.7.7.60). Catalysed by 2-C-methyl-D-erythritol 4-phosphate cytidylyltransferase: IAG42_16150.
Step 4: 4-(Cytidine 5'-diphospho)-2-C-methyl-D-erythritol => 2-Phospho-4-(cytidine 5'-diphospho)-2-C-methyl-D-erythritol. 4-(Cytidine 5'-diphospho)-2-C-methyl-D-erythritol + ATP <=> 2-Phospho-4-(cytidine 5'-diphospho)-2-C-methyl-D-erythritol + ADP (R05634, EC 2.7.1.148). Catalysed by 4-diphosphocytidyl-2-C-methyl-D-erythritol kinase: IAG42_20575.
Step 5: 2-Phospho-4-(cytidine 5'-diphospho)-2-C-methyl-D-erythritol => 2-C-Methyl-D-erythritol 2,4-cyclodiphosphate. 2-Phospho-4-(cytidine 5'-diphospho)-2-C-methyl-D-erythritol <=> 2-C-Methyl-D-erythritol 2,4-cyclodiphosphate + CMP (R05637, EC 4.6.1.12). Catalysed by 2-C-methyl-D-erythritol 2,4-cyclodiphosphate synthase: IAG42_16145.
Step 6: 2-C-Methyl-D-erythritol 2,4-cyclodiphosphate => 1-Hydroxy-2-methyl-2-butenyl 4-diphosphate. 2-C-Methyl-D-erythritol 2,4-cyclodiphosphate + 2 Reduced ferredoxin <=> 1-Hydroxy-2-methyl-2-butenyl 4-diphosphate + H2O + 2 Oxidized ferredoxin (R08689, EC 1.17.7.1). Catalysed by (E)-4-hydroxy-3-methylbut-2-enyl-diphosphate synthase: ispG (IAG42_05300), ispG (IAG42_09290). Alternatively: 1-Hydroxy-2-methyl-2-butenyl 4-diphosphate + H2O + Oxidized flavodoxin <=> 2-C-Methyl-D-erythritol 2,4-cyclodiphosphate + Reduced flavodoxin (R10859, EC 1.17.7.3). Catalysed by (E)-4-hydroxy-3-methylbut-2-enyl-diphosphate synthase: ispG.
Step 7: 1-Hydroxy-2-methyl-2-butenyl 4-diphosphate => Isopentenyl diphosphate. 1-Hydroxy-2-methyl-2-butenyl 4-diphosphate + 2 Reduced ferredoxin + 2 H+ <=> Isopentenyl diphosphate + 2 Oxidized ferredoxin + H2O (R05884, EC 1.17.7.4). Catalysed by 4-hydroxy-3-methylbut-2-en-1-yl diphosphate reductase: IAG42_12475.
Step 8: Isopentenyl diphosphate <=> Dimethylallyl diphosphate (R01123, EC 5.3.3.2). Catalysed by isopentenyl-diphosphate Delta-isomerase: idi (IAG42_05395).

C10-C20 isoprenoid biosynthesis, bacteria (module M00364, complete in this genome):
Step 1: Dimethylallyl diphosphate + Isopentenyl diphosphate => Geranyl diphosphate. Dimethylallyl diphosphate + Isopentenyl diphosphate <=> Diphosphate + Geranyl diphosphate (R01658, EC 2.5.1.1). Catalysed by geranylgeranyl diphosphate synthase, type I: IAG42_20240, IAG42_05320, IAG42_11505.
Step 2: Geranyl diphosphate + Isopentenyl diphosphate => trans,trans-Farnesyl diphosphate. Geranyl diphosphate + Isopentenyl diphosphate <=> Diphosphate + trans,trans-Farnesyl diphosphate (R02003, EC 2.5.1.10). Catalysed by geranylgeranyl diphosphate synthase, type I: IAG42_20240, IAG42_05320, IAG42_11505.
Step 3: trans,trans-Farnesyl diphosphate + Isopentenyl diphosphate => Geranylgeranyl diphosphate. trans,trans-Farnesyl diphosphate + Isopentenyl diphosphate <=> Diphosphate + Geranylgeranyl diphosphate (R02061, EC 2.5.1.29). Catalysed by geranylgeranyl diphosphate synthase, type I: IAG42_20240, IAG42_05320, IAG42_11505.

Further reactions:
Acetyl-CoA <=> Acetoacetyl-CoA. 2 Acetyl-CoA <=> CoA + Acetoacetyl-CoA (R00238, EC 2.3.1.9). Catalysed by acetyl-CoA C-acetyltransferase: IAG42_20940, IAG42_24925, IAG42_26570, IAG42_32550, IAG42_05500, IAG42_10905, IAG42_14870.
trans-Anhydromevalonate 5-phosphate => Isopentenyl phosphate. trans-Anhydromevalonate 5-phosphate <=> Isopentenyl phosphate + CO2 (R12895, EC 4.1.1.126). Catalysed by flavin prenyltransferase: IAG42_14915.
Geranyl diphosphate + Isopentenyl diphosphate => 2-cis,6-trans-Farnesyl diphosphate. Geranyl diphosphate + Isopentenyl diphosphate <=> 2-cis,6-trans-Farnesyl diphosphate + Diphosphate (R08528, EC 2.5.1.68). Catalysed by short-chain Z-isoprenyl diphosphate synthase: IAG42_12625.
1-Hydroxy-2-methyl-2-butenyl 4-diphosphate => Dimethylallyl diphosphate. Dimethylallyl diphosphate + 2 Oxidized ferredoxin + H2O <=> 1-Hydroxy-2-methyl-2-butenyl 4-diphosphate + 2 Reduced ferredoxin + 2 H+ (R08210, EC 1.17.7.4). Catalysed by 4-hydroxy-3-methylbut-2-en-1-yl diphosphate reductase: IAG42_12475.
trans,trans-Farnesyl diphosphate => di-trans,poly-cis-Undecaprenyl diphosphate. trans,trans-Farnesyl diphosphate + 8 Isopentenyl diphosphate <=> di-trans,poly-cis-Undecaprenyl diphosphate + 8 Diphosphate (R06447, EC 2.5.1.31). Catalysed by undecaprenyl diphosphate synthase: IAG42_24115.

Compounds on the reference map, across all species:
Pyruvate; Acetyl-CoA; D-Glyceraldehyde 3-phosphate; Isopentenyl diphosphate; Dimethylallyl diphosphate; Acetoacetyl-CoA; Geranyl diphosphate; Geranylgeranyl diphosphate; (S)-3-Hydroxy-3-methylglutaryl-CoA; (R)-Mevalonate; trans,trans-Farnesyl diphosphate; (R)-5-Phosphomevalonate; (2E,6E)-Farnesol; (R)-5-Diphosphomevalonate; all-trans-Hexaprenyl diphosphate; cis-1,4-Polyisoprene; 2-trans,6-trans-Farnesal; all-trans-Nonaprenyl diphosphate; all-trans-Octaprenyl diphosphate; all-trans-Heptaprenyl diphosphate; Protein C-terminal S-farnesyl-L-cysteine; di-trans,poly-cis-Undecaprenyl diphosphate; Protein C-terminal S-farnesyl-L-cysteine methyl ester; Phytyl diphosphate; ditrans,polycis-Polyprenyl diphosphate; Polyprenol; 2-C-Methyl-D-erythritol 4-phosphate; 4-(Cytidine 5'-diphospho)-2-C-methyl-D-erythritol; 2-Phospho-4-(cytidine 5'-diphospho)-2-C-methyl-D-erythritol; 1-Deoxy-D-xylulose 5-phosphate; 2-C-Methyl-D-erythritol 2,4-cyclodiphosphate; 1-Hydroxy-2-methyl-2-butenyl 4-diphosphate; Isoprene; 2-cis,6-trans-Farnesyl diphosphate; all-trans-Decaprenyl diphosphate; trans,octacis-Decaprenyl diphosphate; Farnesylcysteine; 2-cis,6-cis-Farnesyl diphosphate; tritrans,heptacis-Undecaprenyl diphosphate; trans,polycis-Polyprenyl diphosphate; S-Farnesyl protein; trans,trans-Farnesyl phosphate; Isopentenyl phosphate; (R)-Mevalonate 3-phosphate; (R)-Mevalonate 3,5-bisphosphate; trans-Anhydromevalonate 5-phosphate

Modules complete in this genome:
C10-C20 isoprenoid biosynthesis, bacteria (M00364)
C10-C20 isoprenoid biosynthesis, archaea (M00365)
C5 isoprenoid biosynthesis, non-mevalonate pathway (M00096)

Related pathways:
Glycolysis / Gluconeogenesis; Ubiquinone and other terpenoid-quinone biosynthesis; Cysteine and methionine metabolism; Carotenoid biosynthesis; Sesquiterpenoid and triterpenoid biosynthesis
